Organism: Lotus japonicus
Source: MapMan bin assignment (MapMan store resource 543)

Genes assigned to this bin (4):
lotjagi1g1v0517000, lotjagi2g1v0269200, lotjagi2g1v0292400, lotjagi2g1v0292500

MapMan bin: Phytohormone action > brassinosteroid > biosynthesis > 6-deoxocastasterone 6-oxidase (BR6OX)
Identifier: 11.3.1.5
Parent bin: Phytohormone action > brassinosteroid > biosynthesis
